Glycine biosynthesis in Saccharopolyspora elongata

Class: Amino-acid biosynthesis. Proteins placed by automatic annotation (unreviewed entries).

Sub-pathway: glycine from L-serine
Step 1 of 1: glycine hydroxymethyltransferase (EC 2.1.2.1). Genes: glyA (E1288_43425, A0A4R4XW62)
  (6R)-5,10-methylene-5,6,7,8-tetrahydrofolate + glycine + H2O = (6S)-5,6,7,8-tetrahydrofolate + L-serine [RHEA:15481]
